# Biosynthesis of various siderophores - Streptomyces yangpuensis
KEGG pathway syan00975
Organism: Streptomyces yangpuensis (Prokaryotes > Bacteria > Actinomycetota > Streptomyces)
Genes are placed on KEGG's reference pathway by orthology. The organism may not use every step.
Class: Metabolism > Biosynthesis of other secondary metabolites

Deferoxamine biosynthesis, lysine => deferoxamine E/B (module M01053, complete in this genome):
(1) L-Lysine => Cadaverine. L-Lysine <=> Cadaverine + CO2 (R00462, EC 4.1.1.18). Catalysed by lysine decarboxylase: NRK68_12355.
(2) Cadaverine => N-Hydroxycadaverine. Cadaverine + FADH2 + Oxygen <=> N-Hydroxycadaverine + FAD + H2O (R13598, EC 1.14.13.-). Catalysed by putrescine/cadaverine/1,3-diaminopropane N-hydroxylase: NRK68_08960, NRK68_12360.
(3) N-Hydroxycadaverine => N1-Hydroxy-N1-succinylcadaverine. N-Hydroxycadaverine + Succinyl-CoA <=> N1-Hydroxy-N1-succinylcadaverine + CoA (R13599, EC 2.3.1.-). Catalysed by hydroxycadaverine acyltransferase: NRK68_12365.
(4) N1-Hydroxy-N1-succinylcadaverine => Desferrioxamine G1. 3 N1-Hydroxy-N1-succinylcadaverine + ATP <=> Desferrioxamine G1 + Diphosphate + AMP + H2O (R13601, EC 6.3.2.-). Catalysed by desferrioxamine E synthetase: NRK68_12370.
(5) Desferrioxamine G1 => Desferrioxamine E. Desferrioxamine G1 + ATP <=> Desferrioxamine E + Diphosphate + AMP (R13602, EC 2.3.1.-). Catalysed by desferrioxamine E synthetase: NRK68_12370.
(6) From the product of step 2: N-Hydroxycadaverine => N-Hydroxy-N-acetylcadaverine. N-Hydroxycadaverine + Acetyl-CoA <=> N-Hydroxy-N-acetylcadaverine + CoA (R13600). Catalysed by hydroxycadaverine acyltransferase: NRK68_12365.
(7) N-Hydroxy-N-acetylcadaverine + N1-Hydroxy-N1-succinylcadaverine => Deferoxamine. Reaction R13603. No gene is listed for this step.

Further reactions:
- Links L-Aspartate 4-semialdehyde and L-2,4-Diaminobutanoate. L-Glutamate + L-Aspartate 4-semialdehyde <=> 2-Oxoglutarate + L-2,4-Diaminobutanoate (R06977, EC 2.6.1.76). Catalysed by diaminobutyrate-2-oxoglutarate transaminase: NRK68_18490, NRK68_25535.
- Links L-2,4-Diaminobutanoate and 1,3-Diaminopropane. L-2,4-Diaminobutanoate <=> 1,3-Diaminopropane + CO2 (R07650, EC 4.1.1.86). Catalysed by L-2,4-diaminobutyrate decarboxylase: NRK68_08965.

Modules complete in this genome:
- Deferoxamine biosynthesis, lysine => deferoxamine E/B (M01053)
